Dimethylallyl diphosphate biosynthesis in Tessaracoccus bendigoensis DSM 12906

Class: Isoprenoid biosynthesis. Proteins placed by automatic annotation (unreviewed entries).

Sub-pathway: dimethylallyl diphosphate from (2E)-4-hydroxy-3-methylbutenyl diphosphate
Step 1 of 1: 4-hydroxy-3-methylbut-2-enyl diphosphate reductase (EC 1.17.7.4). Genes: ispH (SAMN02745244_03124, A0A1M6LPB2)
  isopentenyl diphosphate + 2 oxidized [2Fe-2S]-[ferredoxin] + H2O = (2E)-4-hydroxy-3-methylbut-2-enyl diphosphate + 2 reduced [2Fe-2S]-[ferredoxin] + 2 H(+) [RHEA:24488]
  dimethylallyl diphosphate + 2 oxidized [2Fe-2S]-[ferredoxin] + H2O = (2E)-4-hydroxy-3-methylbut-2-enyl diphosphate + 2 reduced [2Fe-2S]-[ferredoxin] + 2 H(+) [RHEA:24825]

Sub-pathway: dimethylallyl diphosphate from isopentenyl diphosphate
Step 1 of 1: isopentenyl-diphosphate Delta-isomerase (EC 5.3.3.2). Genes: idi (SAMN02745244_01751, A0A1M6GN73)
  isopentenyl diphosphate = dimethylallyl diphosphate [RHEA:23284]
